# Lipid metabolism > sphingolipid biosynthesis > sphingolipid fatty acid 2-hydroxylase (FAH)

Organism: Eragrostis curvula
Source: MapMan bin assignment (PLAZA 5.0)

Genes assigned to this bin (2):
- EJB05_04198
- EJB05_00175

Identifier: 5.4.11
Parent bin: Lipid metabolism > sphingolipid biosynthesis
